Cell cycle organisation > mitosis and meiosis > sister chromatid separation > cohesin regulator complex > meiotic-specific Kleisin-type component SYN1
Oryza sativa ssp. indica, MapMan bin assignment (PLAZA 5.0)

Identifier: 13.3.4.1.4
Parent bin: Cell cycle organisation > mitosis and meiosis > sister chromatid separation > cohesin regulator complex

Genes assigned to this bin (1):
- OsR498G0511404300.01
